Tetrahydrofolate interconversion in Hymenobacter psychrotolerans DSM 18569

Class: One-carbon metabolism. Proteins placed by automatic annotation (unreviewed entries).

Member: glycine hydroxymethyltransferase (EC 2.1.2.1). Genes: glyA (SAMN02746009_00527, A0A1M6QDW5)
  (6R)-5,10-methylene-5,6,7,8-tetrahydrofolate + glycine + H2O = (6S)-5,6,7,8-tetrahydrofolate + L-serine [RHEA:15481]
Member: methylenetetrahydrofolate reductase (NADH) (EC 1.5.1.54); methylenetetrahydrofolate reductase [NAD(P)H] (EC 1.5.1.20). Genes: SAMN02746009_03168 (A0A1M7CI12)
  (6S)-5-methyl-5,6,7,8-tetrahydrofolate + NAD(+) = (6R)-5,10-methylene-5,6,7,8-tetrahydrofolate + NADH + H(+) [RHEA:19821]
Member: methylenetetrahydrofolate dehydrogenase (NADP(+)) (EC 1.5.1.5); methenyltetrahydrofolate cyclohydrolase (EC 3.5.4.9). Genes: folD (SAMN02746009_00916, A0A1M6SMB5)
  (6R)-5,10-methylene-5,6,7,8-tetrahydrofolate + NADP(+) = (6R)-5,10-methenyltetrahydrofolate + NADPH [RHEA:22812]
  (6R)-5,10-methenyltetrahydrofolate + H2O = (6R)-10-formyltetrahydrofolate + H(+) [RHEA:23700]
